Peroxisome - Pseudomonas graminis
KEGG pathway pgg04146
Organism: Pseudomonas graminis (Prokaryotes > Bacteria > other Gammaproteobacteria > Pseudomonas)
Derived from the reference map by orthology, which does not show that the pathway is active here.
Class: Cellular Processes > Transport and catabolism

Peroxisomes are essential organelles that play a key role in redox signalling and lipid homeostasis. They contribute to many crucial metabolic processes such as fatty acid oxidation, biosynthesis of ether lipids and free radical detoxification. The biogenesis of peroxisomes starts with the early peroxins PEX3, PEX16 and PEX19 and proceeds via several steps. The import of membrane proteins into peroxisomes needs PEX19 for recognition, targeting and insertion via docking at PEX3. Matrix proteins in the cytosol are recognized by peroxisomal targeting signals (PTS) and transported to the docking complex at the peroxisomal membrane. Peroxisomes' deficiencies lead to severe and often fatal inherited peroxisomal disorders (PD). PDs are usually classified in two groups. The first group is disorders of peroxisome biogenesis which include Zellweger syndrome, and the second group is single peroxisomal enzyme deficiencies.

## Genes
- FX982_00308: Long-chain-fatty-acid--CoA ligase [K01897; EC 6.2.1.3]
- FX982_00309: Long-chain-fatty-acid--CoA ligase [K01897; EC 6.2.1.3]
- FX982_03470: NADH pyrophosphatase [K03426; EC 3.6.1.22]
- FX982_00259: Serine--glyoxylate aminotransferase [K00830; EC 2.6.1.44, 2.6.1.45, 2.6.1.51]
- FX982_03028: Isocitrate dehydrogenase (NADP) [K00031; EC 1.1.1.42]
- FX982_04044: 3-hydroxy-3-isohexenylglutaryl-CoA/hydroxy-methylglutaryl-CoA lyase [K01640; EC 4.1.3.4]
- FX982_00206: Catalase [K03781; EC 1.11.1.6]
- FX982_01440: Catalase HPII [K03781; EC 1.11.1.6]
- FX982_01842: Catalase [K03781; EC 1.11.1.6]
- FX982_04054: Catalase-related peroxidase [K03781; EC 1.11.1.6]
- FX982_03760: Superoxide dismutase [Cu-Zn] 1 [K04565; EC 1.15.1.1]
- FX982_00531: Superoxide dismutase (Fe) [K04564; EC 1.15.1.1]
- FX982_02400: Superoxide dismutase (Mn/Fe) [K04564; EC 1.15.1.1]
